Purine metabolism - Enterobacterales bacterium endosymbiont of Anomoneura mori
KEGG pathway ebo00230
Organism: Enterobacterales bacterium endosymbiont of Anomoneura mori (Prokaryotes > Bacteria > Enterobacteria > unclassified Enterobacterales)
The steps and any description are KEGG's general ones. This genome's genes are matched to them by orthology.
Only part of this genome's gene assignments is listed here.
Class: Metabolism > Nucleotide metabolism

## Reactions
Sulfate => Adenylyl sulfate. ATP + Sulfate <=> Diphosphate + Adenylyl sulfate (R00529, EC 2.7.7.4). Catalysed by sulfate adenylyltransferase subunit 1: cysN (SSAmo_0860); sulfate adenylyltransferase subunit 2: cysD (SSAmo_0850).
Adenylyl sulfate => 3'-Phosphoadenylyl sulfate. ATP + Adenylyl sulfate <=> ADP + 3'-Phosphoadenylyl sulfate (R00509, EC 2.7.1.25). Catalysed by adenylylsulfate kinase: cysC (SSAmo_0870).
